A KEGG organism pathway
Organism: Neisseria wadsworthii (Prokaryotes > Bacteria > Betaproteobacteria > Neisseria)
The steps and any description are KEGG's general ones. This genome's genes are matched to them by orthology.

Reaction sequence 1
1) Acetyl-CoA + Oxaloacetate <=> Citrate. Citrate + CoA <=> Acetyl-CoA + H2O + Oxaloacetate (R00351, EC 2.3.3.1, 2.3.3.5). Catalysed by citrate synthase: gltA (H3L96_10820); 2-methylcitrate synthase: prpC (H3L96_03355).
2) Citrate <=> cis-Aconitate. Citrate <=> cis-Aconitate + H2O (R01325, EC 4.2.1.3). Catalysed by aconitate hydratase 2 / 2-methylisocitrate dehydratase: acnB (H3L96_10415).
3) cis-Aconitate <=> Isocitrate. Isocitrate <=> cis-Aconitate + H2O (R01900, EC 4.2.1.3). Catalysed by aconitate hydratase 2 / 2-methylisocitrate dehydratase: acnB.
4) Isocitrate => Glyoxylate. Isocitrate <=> Succinate + Glyoxylate (R00479, EC 4.1.3.1). Catalysed by isocitrate/methylisocitrate lyase: H3L96_01000.
5) Acetyl-CoA + Glyoxylate <=> (S)-Malate. (S)-Malate + CoA <=> Acetyl-CoA + H2O + Glyoxylate (R00472, EC 2.3.3.9). Catalysed by malate synthase: H3L96_06130.
6) (S)-Malate <=> Oxaloacetate. (S)-Malate + NAD+ <=> Oxaloacetate + NADH + H+ (R00342, EC 1.1.1.37). Catalysed by malate dehydrogenase: H3L96_10790.

Further reactions
Acetyl-CoA => Acetoacetyl-CoA. 2 Acetyl-CoA <=> CoA + Acetoacetyl-CoA (R00238, EC 2.3.1.9). Catalysed by acetyl-CoA C-acetyltransferase: H3L96_09620.
2-Phosphoglycolate => Glycolate. 2-Phosphoglycolate + H2O <=> Glycolate + Orthophosphate (R01334, EC 3.1.3.18). Catalysed by phosphoglycolate phosphatase: H3L96_01155, H3L96_01330.
Hydrogen peroxide => Oxygen. 2 Hydrogen peroxide <=> Oxygen + 2 H2O (R00009, EC 1.11.1.6). Catalysed by catalase: H3L96_05855.
Glycine => L-Serine. 5,10-Methylenetetrahydrofolate + Glycine + H2O <=> Tetrahydrofolate + L-Serine (R00945, EC 2.1.2.1). Catalysed by glycine hydroxymethyltransferase: H3L96_10095.
Hydroxypyruvate => D-Glycerate. D-Glycerate + NAD+ <=> Hydroxypyruvate + NADH + H+ (R01388, EC 1.1.1.29). Catalysed by glycerate dehydrogenase: H3L96_04875.
Glycine => Ammonia. Glycine + Tetrahydrofolate + NAD+ <=> 5,10-Methylenetetrahydrofolate + Ammonia + CO2 + NADH + H+ (R01221, EC 1.4.1.27). Catalysed by glycine cleavage system P protein (glycine dehydrogenase): gcvP (H3L96_02360); dihydrolipoyl dehydrogenase: H3L96_05790, lpdA (H3L96_09715), lpdA (H3L96_10840); glycine cleavage system T protein (aminomethyltransferase): gcvT (H3L96_05710); glycine cleavage system H protein: gcvH (H3L96_05725).
Glycolate <=> Glyoxylate. Glycolate + NAD+ <=> Glyoxylate + NADH + H+ (R00717, EC 1.1.1.29). Catalysed by glycerate dehydrogenase: H3L96_04875.
L-Glutamate => L-Glutamine. ATP + L-Glutamate + Ammonia <=> ADP + Orthophosphate + L-Glutamine (R00253, EC 6.3.1.2). Catalysed by glutamine synthetase: glnA (H3L96_02445).
D-Glycerate => 2-Phospho-D-glycerate. D-Glycerate + ATP <=> 2-Phospho-D-glycerate + ADP (R08572, EC 2.7.1.165). Catalysed by glycerate 2-kinase: H3L96_08475.
4-Hydroxy-2-oxoglutarate <=> Pyruvate + Glyoxylate (R00470, EC 4.1.3.42). Catalysed by 2-dehydro-3-deoxyphosphogluconate aldolase / (4S)-4-hydroxy-2-oxoglutarate aldolase: H3L96_05810.

The pathway described above: Glyoxylate and dicarboxylate metabolism - Neisseria wadsworthii
KEGG pathway nwd00630
Class: Metabolism > Carbohydrate metabolism

Modules complete in this genome
Glyoxylate cycle (M00012)
Glycine cleavage system (M00621)
